RNA biosynthesis > RNA polymerase III-dependent transcription > TFIIIb transcription factor complex > component BRF1
Ceratophyllum demersum, MapMan bin assignment (PLAZA 5.0)

Identifier: 15.4.3.1
Parent bin: RNA biosynthesis > RNA polymerase III-dependent transcription > TFIIIb transcription factor complex

Genes assigned to this bin (1):
- CDE10G0041
